Organism: Macrococcus hajekii. Proteins placed by automatic annotation (unreviewed entries).

Other members. Genes: lspA (ERX37_04065, A0A4R6BN42)

Pathway: lipoprotein biosynthesis (signal peptide cleavage) (protein modification) in Macrococcus hajekii.
